RNA processing > RNA modification > mRNA methylation > adenosine N6-methylation > adenosine N6-methyltransferase complex > component MTA
Cenchrus purpureus, MapMan bin assignment (PLAZA 5.0)

Identifier: 16.5.8.1.1.1
Parent bin: RNA processing > RNA modification > mRNA methylation > adenosine N6-methylation > adenosine N6-methyltransferase complex

Genes assigned to this bin (5):
- GWHGAORA024782
- GWHGAORA060211
- GWHGAORA060201
- GWHGAORA057535
- GWHGAORA060204
